One subsystem of EMBL GEMs Thermobifida fusca YX, a genome-scale metabolic model of Thermobifida fusca YX: 6 reactions and 1 gene.
The model file names no subsystems; reactions are grouped by the subsystem or pathway that their identifiers have in BiGG, VMH, KEGG or MetaCyc, so a group may be only a fragment of its pathway.

reaction | equation | compartment | EC | gene rule | PMID
4 hydroxybenzoate NADPHoxygen oxidoreductase  3 hydroxylating | 4-Hydroxybenzoate + H+ + NADPH + O2 => H2O + NADP+ + 3,4-Dihydroxybenzoate | cytosol | 1.14.13.33 | - | -
Protocatechuate 3 4 dioxygenase | O2 + 3,4-Dihydroxybenzoate => 2 H+ + Cis,cis-Butadiene-1,2,4-tricarboxylate | cytosol | 1.13.11.3 | - | -
MUCCY kt | H+ + Cis,cis-Butadiene-1,2,4-tricarboxylate => 4-Carboxymuconolactone | cytosol | 5.5.1.2 | - | -
4CMLCL kt | H+ + 4-Carboxymuconolactone => CO2 + 5-Oxo-4,5-dihydrofuran-2-acetate | cytosol | 4.1.1.44 | - | -
3-oxoadipate enol-lactone hydrolase | H2O + 5-Oxo-4,5-dihydrofuran-2-acetate => H+ + 3-Oxoadipate | cytosol | 3.1.1.24 | pcaD [WP_011291321_1] | -
3-oxoadipate CoA-transferase | Succinyl-CoA + 3-Oxoadipate => 3-Oxoadipyl-CoA + Succinate | cytosol | 2.8.3.6 | - | -

Subsystem: Aromatic Compounds Degradation, B Ketoadipate pathway